One subsystem of Path2Models BMID000000141464, a genome-scale metabolic model of Arabidopsis lyrata subsp. lyrata: 19 reactions and 39 genes.
The model assigns no subsystems; reactions are grouped by the KEGG pathway of their KEGG reaction, so a group may be only a fragment of its pathway. Arrows are two-way because the pipeline did not curate directions.

- H2O + NADP(+) + 2,5-dioxopentanoate <-> 2 H(+) + 2-oxoglutarate + NADPH in the intracellular. 2,5-dioxopentanoate:NADP+ 5-oxidoreductase (EC 1.2.1.-, 1.2.1.26, 1.2.1.3), encoded by LOC9326659 or LOC9323192 or LOC9313658 or LOC9303098 or LOC9305234.
- GDP-alpha-D-mannose <-> GDP-beta-L-galactose in the intracellular. GDP-mannose 3,5-epimerase (EC 5.1.3.18), encoded by LOC9308399.
- H(+) + GDP-beta-L-galactose + phosphate <-> H(+) + GDP(2-) + L-galactose 1-phosphate(2-) in the intracellular. R07678 (EC 2.7.7.69), encoded by LOC9303610 or LOC9300451.
- H2O + L-galactose 1-phosphate(2-) <-> L-galactopyranose + phosphate in the intracellular. R07674 (EC 3.1.3.-), encoded by LOC9320409.
- H(+) + NADH(2-) + L-galactono-1,4-lactone <-> L-galactopyranose + NAD(+) in the intracellular. L-galactose:NAD+ 1-oxidoreductase (EC 1.1.1.122, 1.1.1.316), encoded by LOC9303236.
- H2O + UDP-D-glucose(2-) + 2 NAD(+) <-> 3 H(+) + 2 NADH(2-) + UDP-alpha-D-glucuronate(3-) in the intracellular. UDP-glucose:NAD+ 6-oxidoreductase (EC 1.1.1.22), encoded by LOC9329457 or LOC9309796 or LOC9320366 or LOC9313244 or LOC9306865.
- H(+) + NADH(2-) + 2 ascorbate <-> 2 ascorbate + NAD(+) in the intracellular. NADH:monodehydroascorbate oxidoreductase (EC 1.6.5.4), encoded by LOC9323993 or LOC9318712 or LOC9313959 or LOC9307119 or LOC9311471.
- 2 H(+) + L-dehydroascorbate + 2 ferrocytochrome c <-> ascorbate + 2 ferricytochrome c in the intracellular. R07679 (EC 1.3.2.3), encoded by LOC9313653.
- 2 H(+) + ascorbate + 2 ferrocytochrome c <-> L-galactono-1,4-lactone + 2 ferricytochrome c in the intracellular. L-Galactono-1,4-lactone:ferricytochrome-c oxidoreductase (EC 1.3.2.3), encoded by LOC9313653.
- H(+) + ascorbate + hydrogen peroxide <-> L-galactono-1,4-lactone + dioxygen in the intracellular. L-Galactono-1,4-lactone:oxygen 3-oxidoreductase (EC 1.3.3.12), encoded by LOC9313653.
- H(+) + H2O + D-glucopyranuronate <-> myo-inositol + dioxygen in the intracellular. myo-Inositol:oxygen oxidoreductase (EC 1.13.99.1), encoded by LOC9300549 or LOC9326124 or LOC9320036 or LOC9303646.
- 2 H2O + 2 L-dehydroascorbate <-> 2 ascorbate + dioxygen in the intracellular. L-ascorbate:oxygen oxidoreductase (EC 1.10.3.3), encoded by LOC9310099 or LOC9330573.
- 2 H2O + L-dehydroascorbate <-> ascorbate + hydrogen peroxide in the intracellular. L-ascorbate:hydrogen-peroxide oxidoreductase (EC 1.11.1.11, 1.11.1.7), encoded by LOC9328486 or LOC9325208 or LOC9318697 or LOC9308432 or LOC9310603 or LOC9303117 or LOC9303168 or LOC9305354.
- ascorbate + glutathione disulfide(2-) <-> L-dehydroascorbate + 2 glutathione in the intracellular. glutathione:dehydroascorbate oxidoreductase (EC 1.8.5.1), encoded by LOC9310099 or LOC9330573.
- 3 H(+) + NADH(2-) + D-glucarate <-> D-glucurono-6,3-lactone + 2 H2O + NAD(+) in the intracellular. D-Glucuronolactone:NAD+ oxidoreductase (EC 1.2.1.3), encoded by LOC9326659 or LOC9327851 or LOC9323192 or LOC9313658 or LOC9303098 or LOC9305234.
- H(+) + diphosphate(3-) + UDP-alpha-D-glucuronate(3-) <-> H(+) + 1-phosphonato-alpha-D-glucuronate(3-) + UTP (3-) in the intracellular. UTP:1-phospho-alpha-D-glucuronate uridylyltransferase (EC 2.7.7.44, 2.7.7.64), encoded by LOC9301995.
- H(+) + 1-phosphonato-alpha-D-glucuronate(3-) + ADP <-> D-glucopyranuronate + ATP in the intracellular. ATP:D-glucuronate 1-phosphotransferase (EC 2.7.1.43), encoded by LOC9309737 or LOC9320336.
- GDP-beta-L-galactose <-> GDP-L-gulose in the intracellular. R07673 (EC 5.1.3.-), encoded by LOC9308399.
- GDP-alpha-D-mannose <-> GDP-L-gulose in the intracellular. R07672 (EC 5.1.3.-, 5.1.3.18), encoded by LOC9308399.

Genes: LOC9329457, LOC9309796, LOC9320366, LOC9313244, LOC9306865, LOC9309737, LOC9320336, LOC9301995, LOC9326659, LOC9323192, LOC9313658, LOC9303098, LOC9305234, LOC9303236, LOC9320409, LOC9303610, LOC9300451, LOC9308399, LOC9300549, LOC9326124, LOC9320036, LOC9303646, LOC9313653, LOC9328486, LOC9325208, LOC9318697, LOC9308432, LOC9310603, LOC9303117, LOC9303168, LOC9305354, LOC9310099, LOC9330573, LOC9323993, LOC9318712, LOC9313959, LOC9307119, LOC9311471, LOC9327851

Subsystem: Ascorbate and aldarate metabolism